# Benzoate degradation - Salicibibacter cibi
KEGG pathway scib00362
Organism: Salicibibacter cibi (Prokaryotes > Bacteria > Bacilli > Salicibibacter)
Derived from the reference map by orthology, which does not show that the pathway is active here.
Class: Metabolism > Xenobiotics biodegradation and metabolism

[Reactions]
Catechol => 2-Hydroxymuconate semialdehyde. Catechol + Oxygen <=> 2-Hydroxymuconate semialdehyde (R00816, EC 1.13.11.2). Catalysed by catechol 2,3-dioxygenase: HUG20_16525.
3-Oxoadipyl-CoA => Succinyl-CoA + Acetyl-CoA. Succinyl-CoA + Acetyl-CoA <=> CoA + 3-Oxoadipyl-CoA (R00829, EC 2.3.1.16). Catalysed by acetyl-CoA acyltransferase: HUG20_10750, HUG20_16555, HUG20_01540.
Parapyruvate => Pyruvate. Parapyruvate <=> 2 Pyruvate (R00008, EC 4.1.3.17). Catalysed by 4-hydroxy-4-methyl-2-oxoglutarate aldolase: HUG20_17125.
3-Hydroxypimeloyl-CoA => 3-Oxopimeloyl-CoA. 3-Hydroxypimeloyl-CoA + NAD+ <=> 3-Oxopimeloyl-CoA + NADH + H+ (R05305, EC 1.1.1.35). Catalysed by 3-hydroxyacyl-CoA dehydrogenase: HUG20_16560.
3-Oxopimeloyl-CoA => Glutaryl-CoA. 3-Oxopimeloyl-CoA + CoA <=> Glutaryl-CoA + Acetyl-CoA (R05586, EC 2.3.1.16). Catalysed by acetyl-CoA acyltransferase: HUG20_10750, HUG20_16555, HUG20_01540.
Crotonoyl-CoA => (S)-3-Hydroxybutanoyl-CoA. (S)-3-Hydroxybutanoyl-CoA <=> Crotonoyl-CoA + H2O (R03026, EC 4.2.1.17). Catalysed by enoyl-CoA hydratase: HUG20_03735.
(S)-3-Hydroxybutanoyl-CoA => Acetoacetyl-CoA. (S)-3-Hydroxybutanoyl-CoA + NADP+ <=> Acetoacetyl-CoA + NADPH + H+ (R01976, EC 1.1.1.157). Catalysed by 3-hydroxybutyryl-CoA dehydrogenase: HUG20_03225, HUG20_10440, HUG20_10455, HUG20_10510.
Acetoacetyl-CoA => Acetyl-CoA. 2 Acetyl-CoA <=> CoA + Acetoacetyl-CoA (R00238, EC 2.3.1.16, 2.3.1.9). Catalysed by acetyl-CoA C-acetyltransferase: HUG20_09510, HUG20_10445, HUG20_10555, HUG20_10595, HUG20_10630, HUG20_11705, HUG20_11895, HUG20_18330; acetyl-CoA acyltransferase: HUG20_10750, HUG20_16555, HUG20_01540.
4-Carboxy-4-hydroxy-2-oxoadipate <=> Oxaloacetate + Pyruvate (R00350, EC 4.1.3.17). Catalysed by 4-hydroxy-4-methyl-2-oxoglutarate aldolase: HUG20_17125.
3-Sulfocatechol => 2-Hydroxymuconate. 3-Sulfocatechol + Oxygen + H2O <=> 2-Hydroxymuconate + Sulfite (R07795, EC 1.13.11.2). Catalysed by catechol 2,3-dioxygenase: HUG20_16525.
